# LRP11
Organism: Equus caballus

Ligands in cell-cell communication lists:
LTF (Lactotransferrin (Fragment)): listed by ConnectomeDB2025; inferred from the human pair; PMID 1464627